Isoleucine Biosynthesis (SMP0398146, PW408927)

Organism: Bacteroides sp. 1_1_30
Category: Metabolite Pathway / Metabolic
Propagated by homology from SMP0000838

Description
Isoleucine biosynthesis begins with L-threonine from the threonine biosynthesis pathway. L-threonine interacts with threonine dehydratase biosynthetic releasing water, a hydrogen ion and (2Z)-2-aminobut-2-enoate. The latter is isomerized into a 2-iminobutanoate which interacts with water and a hydrogen ion spontaneously, resulting in the release of ammonium and 2-ketobutyric acid. 2-ketobutyric acid reacts with pyruvic acid and hydrogen ions through an acetohydroxybutanoate synthase / acetolactate synthase 2 resulting in carbon dioxide and (S)-2-Aceto-2-hydroxybutanoic acid. (S)-2-Aceto-2-hydroxybutanoic acid is reduced by an NADPH driven acetohydroxy acid isomeroreductase releasing NADP and acetohydroxy acid isomeroreductase. The latter compound is dehydrated by a dihydroxy acid dehydratase resulting in 3-methyl-2-oxovaleric acid. This compound reacts in a reversible reaction with L-glutamic acid through a Branched-chain-amino-acid aminotransferase resulting in oxoglutaric acid and L-isoleucine. L-isoleucine can also be transported into the cytoplasm through two different methods: a branched chain amino acid ABC transporter or a branched chain amino acid transporter BrnQy.

Proteins
Cysteine synthase; Ketol-acid reductoisomerase; ABC transporter; Transporter; Iron ABC transporter permease

Genes in the diagram
HMPREF0127_01184, HMPREF0127_01185, HMPREF0127_01773

Compounds and other labels in the diagram
 (2Z)-2-aminobut-2-enoate; (R) 2,3-Dihydroxy-3-methylvalerate; (S)-2-Aceto-2-hydroxybutanoic acid; 2-iminobutanoate; 2-Keto-3-methyl-valerate; 2-Ketobutyric acid; 3-Methyl-2-oxovaleric acid; ABC Transporter; Adenosine diphosphate; Adenosine triphosphate; Ammonium; Carbon dioxide; Hydrogen Ion; L-Glutamic acid; L-Isoleucine; L-Threonine; NADP; NADPH; Oxoglutaric acid; Phosphate; Protein; Pyruvic acid; Sodium; Water

Reactions among these elements
1.  (2Z)-2-aminobut-2-enoate => 2-iminobutanoate
2. 2-iminobutanoate + Water + Hydrogen Ion => Ammonium + 2-Ketobutyric acid
3. 3-Methyl-2-oxovaleric acid <=> 2-Keto-3-methyl-valerate